Biosynthesis of vancomycin group antibiotics - Spiractinospora alimapuensis
KEGG pathway saiu01055
Organism: Spiractinospora alimapuensis (Prokaryotes > Bacteria > Actinomycetota > Spiractinospora)
Projected from a reference pathway through KEGG orthologs, so not all of it need apply to this organism.
Class: Metabolism > Metabolism of terpenoids and polyketides

[Reactions]
* dTDP-glucose => dTDP-4-oxo-6-deoxy-D-glucose. dTDP-glucose <=> dTDP-4-oxo-6-deoxy-D-glucose + H2O (R06513, EC 4.2.1.46). Catalysed by dTDP-glucose 4,6-dehydratase: J4H86_24190.
* dTDP-3,4-dioxo-2,6-dideoxy-D-glucose => dTDP-3-amino-2,3,6-trideoxy-4-keto-D-glucose. dTDP-3,4-dioxo-2,6-dideoxy-D-glucose + L-Glutamate <=> dTDP-3-amino-2,3,6-trideoxy-4-keto-D-glucose + 2-Oxoglutarate (R06631, EC 2.6.1.-). Catalysed by dTDP-3-amino-2,3,6-trideoxy-4-keto-D-glucose/dTDP-3-amino-3,4,6-trideoxy-alpha-D-glucose/dTDP-2,6-dideoxy-D-kanosamine transaminase: J4H86_24150.
* dTDP-3-amino-2,3,6-trideoxy-4-keto-D-glucose => dTDP-3-amino-2,3,6-trideoxy-C-methyl-D-erythro-hexopyranos-4-ulose. dTDP-3-amino-2,3,6-trideoxy-4-keto-D-glucose + S-Adenosyl-L-methionine <=> dTDP-3-amino-2,3,6-trideoxy-C-methyl-D-erythro-hexopyranos-4-ulose + S-Adenosyl-L-homocysteine (R06627). Catalysed by methylation protein EvaC: J4H86_24215.
* dTDP-3-amino-2,3,6-trideoxy-C-methyl-D-erythro-hexopyranos-4-ulose <=> dTDP-L-4-oxovancosamine (R06628, EC 5.1.3.-). Catalysed by 5-epimerase: J4H86_24140.
